# Cationic antimicrobial peptide (CAMP) resistance - Providencia alcalifaciens
KEGG pathway pala01503
Organism: Providencia alcalifaciens (Prokaryotes > Bacteria > Enterobacteria > Providencia)
Projected from a reference pathway through KEGG orthologs, so not all of it need apply to this organism.
Class: Human Diseases > Drug resistance: antimicrobial

Cationic antimicrobial peptides (CAMPs) play an important role in host defense against microbial infection and are key components of the innate immune response. These are found among all classes of life ranging from prokaryotes to humans. In addition to the natural peptides, thousands of synthetic variants have been produced. CAMPs weaken the integrity of the bacterial inner and outer membranes and subsequently kill bacterial cells. On the other hand, bacteria have developed a number of mechanisms against CAMPs. These resistance mechanisms include decreased affinity to CAMPs by substitution of anionic cell surface constituents with cationic molecules; biosynthesis and crosslinking of cell envelope components; external trapping mechanisms that bind or neutralize the CAMPs by direct secretion of proteins, or the release of CAMPs binding molecules from the host cell surface; membrane efflux pumps; and production of peptidases.

Interactions and regulation (reference wiring, genes placed by orthology)
* C18G peptide activates CO695_12755 [phoQ].
* CO695_12755 [phoQ] activates CO695_12760 [phoP].
* CO695_12760 [phoP] induces expression of CO695_16010 [arnB], CO695_16005 [arnC], CO695_16000 [arnA], CO695_15995 [arnD], CO695_02470 [arnT]/CO695_15990 [arnT], CO695_15985 [arnE] and CO695_15980 [arnF].
* CO695_15740 [sapA] binds CO695_15745 [sapB].
* CO695_15755 [sapD] binds CO695_15745 [sapB].
* CO695_15760 [sapF] binds CO695_15750 [sapC].
* CO695_08790 [cutF] activates CO695_05070 [cpxA].
* CO695_05070 [cpxA] activates CO695_05075 [cpxR].
* CO695_05075 [cpxR] induces expression of amiC/CO695_05995 [amiABC], CO695_15890 [ldtA_B_C_E] and CO695_03150 [dsbA].
* CO695_09330 [acrA]/CO695_14770 [acrA] binds CO695_09325 [acrB]/CO695_14775 [acrB].
* The complex of CO695_09330 [acrA]/CO695_14770 [acrA] + CO695_09325 [acrB]/CO695_14775 [acrB] binds CO695_08060 [tolC].
* CO695_08755 [lpxA] activates KDO2-lipid A.

Genes
* CO695_12755: two-component system sensor histidine kinase PhoQ [K07637; EC 2.7.13.3]
* CO695_12760: two-component system response regulator PhoP [K07660]
* CO695_13300: phospholipid:lipid
* CO695_16010: UDP-4-amino-4-deoxy-L-arabinose aminotransferase [K07806; EC 2.6.1.87]
* CO695_16005: undecaprenyl-phosphate 4-deoxy-4-formamido-L-arabinose transferase [K10012; EC 2.4.2.53]
* CO695_16000: bifunctional UDP-4-amino-4-deoxy-L-arabinose formyltransferase/UDP-glucuronic acid oxidase ArnA [K10011; EC 2.1.2.13, 1.1.1.305]
* CO695_15995: 4-deoxy-4-formamido-L-arabinose-phosphoundecaprenol deformylase [K13014; EC 3.5.1.-]
* CO695_02470: lipid IV(A) 4-amino-4-deoxy-L-arabinosyltransferase [K07264; EC 2.4.2.43]
* CO695_15990: lipid IV(A) 4-amino-4-deoxy-L-arabinosyltransferase [K07264; EC 2.4.2.43]
* CO695_15985: 4-amino-4-deoxy-L-arabinose-phospho-UDP flippase [K12962]
* CO695_15980: 4-amino-4-deoxy-L-arabinose-phospho-UDP flippase [K12963]
* CO695_15740: peptide ABC transporter substrate-binding protein SapA [K19226]
* CO695_15745: peptide ABC transporter permease SapB [K19227]
* CO695_15750: peptide ABC transporter permease SapC [K19228]
* CO695_15755: ABC transporter ATP-binding protein [K19229]
* CO695_15760: peptide ABC transporter ATP-binding protein SapF [K19230]
* CO695_08790: copper homeostasis/adhesion lipoprotein NlpE [K06079]
* CO695_05070: two-component system sensor histidine kinase CpxA [K07640; EC 2.7.13.3]
* CO695_05075: DNA-binding response regulator [K07662]
* CO695_05995: N-acetylmuramoyl-L-alanine amidase AmiB [K01448; EC 3.5.1.28]
* amiC (CO695_08245): N-acetylmuramoyl-L-alanine amidase [K01448; EC 3.5.1.28]
* CO695_15890: L,D-transpeptidase [K19236]
* CO695_03150: thiol:disulfide interchange protein DsbA [K03673; EC 1.8.4.15]
* CO695_03135: peptidylprolyl isomerase
* CO695_09330: MexE family multidrug efflux RND transporter periplasmic adaptor subunit [K03585]
* CO695_14770: efflux RND transporter periplasmic adaptor subunit [K03585]
* CO695_09325: multidrug efflux RND transporter permease subunit [K18138]
* CO695_14775: AcrB/AcrD/AcrF family protein [K18138]
* CO695_08060: outer membrane channel protein TolC [K12340]
* CO695_08755: acyl-ACP--UDP-N-acetylglucosamine O-acyltransferase [K00677; EC 2.3.1.129]
